Organism: Alkalihalophilus pseudofirmus OF4. Proteins placed by automatic annotation (unreviewed entries).

Sub-pathway: D-ribose 5-phosphate from beta-D-ribopyranose
Step 2 of 2: ribokinase (EC 2.7.1.15). Genes: rbsK (BpOF4_06350, D3FZT8)
  D-ribose + ATP = D-ribose 5-phosphate + ADP + H(+) [RHEA:13697]

Pathway: D-ribose degradation (carbohydrate metabolism) in Alkalihalophilus pseudofirmus OF4.
